Peptidoglycan biosynthesis - Paenibacillus barcinonensis
KEGG pathway pbac00550
Organism: Paenibacillus barcinonensis (Prokaryotes > Bacteria > Bacilli > Paenibacillus)
Derived from the reference map by orthology, which does not show that the pathway is active here.
Class: Metabolism > Glycan biosynthesis and metabolism

Reactions
* UDP-N-acetyl-alpha-D-glucosamine => UDP-N-acetyl-3-(1-carboxyvinyl)-D-glucosamine. Phosphoenolpyruvate + UDP-N-acetyl-alpha-D-glucosamine <=> UDP-N-acetyl-3-(1-carboxyvinyl)-D-glucosamine + Orthophosphate (R00660, EC 2.5.1.7). Catalysed by UDP-N-acetylglucosamine 1-carboxyvinyltransferase: murA (HUB98_08145), murA (HUB98_14355), HUB98_17685.
* UDP-N-acetyl-3-(1-carboxyvinyl)-D-glucosamine => UDP-N-acetylmuramate. UDP-N-acetylmuramate + NAD+ <=> UDP-N-acetyl-3-(1-carboxyvinyl)-D-glucosamine + NADH + H+ (R03191, EC 1.3.1.98). Catalysed by UDP-N-acetylmuramate dehydrogenase: murB (HUB98_01140).
* UDP-N-acetylmuramate => UDP-N-acetylmuramoyl-L-alanine. ATP + UDP-N-acetylmuramate + L-Alanine <=> ADP + Orthophosphate + UDP-N-acetylmuramoyl-L-alanine (R03193, EC 6.3.2.8). Catalysed by UDP-N-acetylmuramate--alanine ligase: HUB98_10930.
* UDP-N-acetylmuramoyl-L-alanine => UDP-N-acetylmuramoyl-L-alanyl-D-glutamate. ATP + UDP-N-acetylmuramoyl-L-alanine + D-Glutamate <=> ADP + Orthophosphate + UDP-N-acetylmuramoyl-L-alanyl-D-glutamate (R02783, EC 6.3.2.9). Catalysed by UDP-N-acetylmuramoylalanine--D-glutamate ligase: HUB98_08160.
* UDP-N-acetylmuramoyl-L-alanyl-gamma-D-glutamyl-L-lysine + D-Alanyl-D-alanine => UDPMurNAc(oyl-L-Ala-D-gamma-Glu-L-Lys-D-Ala-D-Ala). ATP + UDP-N-acetylmuramoyl-L-alanyl-gamma-D-glutamyl-L-lysine + D-Alanyl-D-alanine <=> ADP + Orthophosphate + UDPMurNAc(oyl-L-Ala-D-gamma-Glu-L-Lys-D-Ala-D-Ala) (R04573, EC 6.3.2.10). Catalysed by UDP-N-acetylmuramoyl-tripeptide--D-alanyl-D-alanine ligase: HUB98_08170.
* UDPMurNAc(oyl-L-Ala-D-gamma-Glu-L-Lys-D-Ala-D-Ala) + di-trans,poly-cis-Undecaprenyl phosphate => MurAc(oyl-L-Ala-D-gamma-Glu-L-Lys-D-Ala-D-Ala)-diphospho-undecaprenol. UDPMurNAc(oyl-L-Ala-D-gamma-Glu-L-Lys-D-Ala-D-Ala) + di-trans,poly-cis-Undecaprenyl phosphate <=> UMP + MurAc(oyl-L-Ala-D-gamma-Glu-L-Lys-D-Ala-D-Ala)-diphospho-undecaprenol (R05629, EC 2.7.8.13). Catalysed by phospho-N-acetylmuramoyl-pentapeptide-transferase: HUB98_08165.
* MurAc(oyl-L-Ala-D-gamma-Glu-L-Lys-D-Ala-D-Ala)-diphospho-undecaprenol => Undecaprenyl-diphospho-N-acetylmuramoyl-(N-acetylglucosamine)-L-alanyl-gamma-D-glutamyl-L-lysyl-D-alanyl-D-alanine. MurAc(oyl-L-Ala-D-gamma-Glu-L-Lys-D-Ala-D-Ala)-diphospho-undecaprenol + UDP-N-acetyl-alpha-D-glucosamine <=> Undecaprenyl-diphospho-N-acetylmuramoyl-(N-acetylglucosamine)-L-alanyl-gamma-D-glutamyl-L-lysyl-D-alanyl-D-alanine + UDP (R05662, EC 2.4.1.227). Catalysed by UDP-N-acetylglucosamine--N-acetylmuramyl-(pentapeptide) pyrophosphoryl-undecaprenol N-acetylglucosamine transferase: murG (HUB98_08150).
* UDP-N-acetylmuramoyl-L-alanyl-D-glutamate => UDP-N-acetylmuramoyl-L-alanyl-gamma-D-glutamyl-meso-2,6-diaminopimelate. ATP + UDP-N-acetylmuramoyl-L-alanyl-D-glutamate + meso-2,6-Diaminoheptanedioate <=> ADP + Orthophosphate + UDP-N-acetylmuramoyl-L-alanyl-gamma-D-glutamyl-meso-2,6-diaminopimelate (R02788, EC 6.3.2.13). Catalysed by UDP-N-acetylmuramoyl-L-alanyl-D-glutamate--2,6-diaminopimelate ligase: HUB98_08175.
* UDP-N-acetylmuramoyl-L-alanyl-gamma-D-glutamyl-meso-2,6-diaminopimelate + D-Alanyl-D-alanine => UDP-N-acetylmuramoyl-L-alanyl-D-glutamyl-6-carboxy-L-lysyl-D-alanyl-D-alanine. ATP + UDP-N-acetylmuramoyl-L-alanyl-gamma-D-glutamyl-meso-2,6-diaminopimelate + D-Alanyl-D-alanine <=> ADP + Orthophosphate + UDP-N-acetylmuramoyl-L-alanyl-D-glutamyl-6-carboxy-L-lysyl-D-alanyl-D-alanine (R04617, EC 6.3.2.10). Catalysed by UDP-N-acetylmuramoyl-tripeptide--D-alanyl-D-alanine ligase: HUB98_08170.
* UDP-N-acetylmuramoyl-L-alanyl-D-glutamyl-6-carboxy-L-lysyl-D-alanyl-D-alanine + di-trans,poly-cis-Undecaprenyl phosphate => Undecaprenyl-diphospho-N-acetylmuramoyl-L-alanyl-D-glutamyl-meso-2,6-diaminopimeloyl-D-alanyl-D-alanine. UDP-N-acetylmuramoyl-L-alanyl-D-glutamyl-6-carboxy-L-lysyl-D-alanyl-D-alanine + di-trans,poly-cis-Undecaprenyl phosphate <=> UMP + Undecaprenyl-diphospho-N-acetylmuramoyl-L-alanyl-D-glutamyl-meso-2,6-diaminopimeloyl-D-alanyl-D-alanine (R05630, EC 2.7.8.13). Catalysed by phospho-N-acetylmuramoyl-pentapeptide-transferase: HUB98_08165.
* Undecaprenyl-diphospho-N-acetylmuramoyl-L-alanyl-D-glutamyl-meso-2,6-diaminopimeloyl-D-alanyl-D-alanine => Undecaprenyl-diphospho-N-acetylmuramoyl-(N-acetylglucosamine)-L-alanyl-D-glutamyl-meso-2,6-diaminopimeloyl-D-alanyl-D-alanine. Undecaprenyl-diphospho-N-acetylmuramoyl-L-alanyl-D-glutamyl-meso-2,6-diaminopimeloyl-D-alanyl-D-alanine + UDP-N-acetyl-alpha-D-glucosamine <=> Undecaprenyl-diphospho-N-acetylmuramoyl-(N-acetylglucosamine)-L-alanyl-D-glutamyl-meso-2,6-diaminopimeloyl-D-alanyl-D-alanine + UDP (R05032, EC 2.4.1.227). Catalysed by UDP-N-acetylglucosamine--N-acetylmuramyl-(pentapeptide) pyrophosphoryl-undecaprenol N-acetylglucosamine transferase: murG.
* UDP-N-acetyl-3-(1-carboxyvinyl)-D-glucosamine => UDP-N-acetylmuramate. UDP-N-acetylmuramate + NADP+ <=> UDP-N-acetyl-3-(1-carboxyvinyl)-D-glucosamine + NADPH + H+ (R03192, EC 1.3.1.98). Catalysed by UDP-N-acetylmuramate dehydrogenase: murB.
* D-Alanine <=> D-Alanyl-D-alanine. ATP + 2 D-Alanine <=> ADP + Orthophosphate + D-Alanyl-D-alanine (R01150, EC 6.3.2.4). Catalysed by D-alanine-D-alanine ligase: HUB98_20640, HUB98_16135.
* di-trans,poly-cis-Undecaprenol => di-trans,poly-cis-Undecaprenyl phosphate. ATP + di-trans,poly-cis-Undecaprenol <=> ADP + di-trans,poly-cis-Undecaprenyl phosphate (R05626, EC 2.7.1.66). Catalysed by undecaprenol kinase: HUB98_08430.
* trans,trans-Farnesyl diphosphate => di-trans,poly-cis-Undecaprenyl diphosphate. trans,trans-Farnesyl diphosphate + 8 Isopentenyl diphosphate <=> di-trans,poly-cis-Undecaprenyl diphosphate + 8 Diphosphate (R06447, EC 2.5.1.31). Catalysed by undecaprenyl diphosphate synthase: HUB98_28150.
* di-trans,poly-cis-Undecaprenyl diphosphate => di-trans,poly-cis-Undecaprenyl phosphate. di-trans,poly-cis-Undecaprenyl diphosphate + H2O <=> di-trans,poly-cis-Undecaprenyl phosphate + Orthophosphate (R05627, EC 3.6.1.27). Catalysed by undecaprenyl-diphosphatase: HUB98_01215, bacA (HUB98_12965); undecaprenyl-diphosphatase: HUB98_25120, HUB98_10180.

Other genes on the map
* HUB98_24055: PBP1A family penicillin-binding protein [K12555; EC 2.4.99.28, 3.4.16.4]
* HUB98_04135: PBP1A family penicillin-binding protein [K12555; EC 2.4.99.28, 3.4.16.4]
* HUB98_17615: PBP1A family penicillin-binding protein [K21464; EC 2.4.99.28, 3.4.16.4]
* HUB98_11915: penicillin-binding protein 2 [K05515; EC 3.4.16.4]
* HUB98_08180: stage V sporulation protein D [K08384]
* HUB98_08185: PASTA domain-containing protein [K08384]
* HUB98_11920: penicillin-binding protein 2 [K21465]
* HUB98_05210: D-alanyl-D-alanine carboxypeptidase [K07258; EC 3.4.16.4]
* HUB98_06640: D-alanyl-D-alanine carboxypeptidase [K07258; EC 3.4.16.4]
* HUB98_16935: D-alanyl-D-alanine carboxypeptidase [K07258; EC 3.4.16.4]
* HUB98_17500: D-alanyl-D-alanine carboxypeptidase [K07258; EC 3.4.16.4]
* HUB98_20140: M15 family metallopeptidase [K07260; EC 3.4.17.14]
* HUB98_20615: M15 family metallopeptidase [K07260; EC 3.4.17.14]
* HUB98_00495: M15 family metallopeptidase [K07260; EC 3.4.17.14]
* HUB98_07645: transglycosylase domain-containing protein [K03693]
